A KEGG organism pathway
Organism: Bartonella australis (Prokaryotes > Bacteria > Alphaproteobacteria > Bartonella)
The steps and any description are KEGG's general ones. This genome's genes are matched to them by orthology.

## Interactions and regulation (reference wiring, genes placed by orthology)
Key: -> activation, -| inhibition, => induced expression, =| repressed expression, --- binding, -+- dissociation, ..> indirect effect, -/- lost interaction, ... state change.
dnaA => gcrA; dnaB
gcrA => ctrA; pleC
gcrA =| dnaB
pleC -| divK (dephosphorylation)
divK -| cckA
cckA -> BAnh1_09050 [chpT] (phosphorylation)
BAnh1_09050 [chpT] -> ctrA (phosphorylation)
BAnh1_09050 [chpT] -| BAnh1_05690 [cpdR] (phosphorylation)
ctrA => divK; ftsQ; ftsZ; ftsA; ftsW; murG; ccrM
lon1 -| ccrM
the complex of clpP + clpX/BAnh1_02740 [clpX] -| ctrA
the complex of clpP + clpX/BAnh1_02740 [clpX] -| BAnh1_05690 [cpdR]

## Genes
lon1 (BAnh1_05130): ATP-dependent protease [K01338; EC 3.4.21.53]
clpP (BAnh1_05110): ATP-dependent Clp protease proteolytic subunit ClpP [K01358; EC 3.4.21.92]
dnaA (BAnh1_01200): chromosomal replication initiator protein [K02313]
dnaB (BAnh1_04540): replicative DNA helicase [K02314; EC 5.6.2.3]
murG (BAnh1_08400): N-acetylglucosaminyl transferase [K02563; EC 2.4.1.227]
ftsZ (BAnh1_08340): cell division protein FtsZ [K03531]
BAnh1_02740: ATP-dependent protease ATP-binding subunit ClpX [K03544]
clpX (BAnh1_05120): ATP-dependent protease ATP-binding subunit ClpX [K03544]
ftsW (BAnh1_08410): cell division protein FtsW [K03588; EC 2.4.99.28]
ftsQ (BAnh1_08360): cell division protein FtsQ [K03589]
ftsA (BAnh1_08350): cell division protein FtsA [K03590]
pleC (BAnh1_04010): two-component sensor histidine kinase [K07716; EC 2.7.13.3]
divK (BAnh1_07010): two component response regulator [K11443]
BAnh1_05470: membrane-associated zinc metalloprotease [K11749; EC 3.4.24.-]
ccrM (BAnh1_03740): adenine DNA methyltransferase protein [K13581; EC 2.1.1.72]
gcrA (BAnh1_01120): GcrA cell cycle regulator [K13583]
ctrA (BAnh1_09040): cell cycle transcriptional regulator CtrA [K13584]
cckA (BAnh1_07080): sensor histidine kinase [K13587; EC 2.7.13.3]
BAnh1_09050: hypothetical protein [K13588]
BAnh1_05690: response regulator [K13589]

This pathway is Cell cycle - Caulobacter - Bartonella australis.
KEGG pathway baus04112
Class: Cellular Processes > Cell growth and death
